1-deoxy-D-xylulose 5-phosphate biosynthesis in Pontixanthobacter rizhaonensis

Class: Metabolic intermediate biosynthesis. Proteins placed by automatic annotation (unreviewed entries).

Sub-pathway: 1-deoxy-D-xylulose 5-phosphate from D-glyceraldehyde 3-phosphate and pyruvate
Step 1 of 1: 1-deoxy-D-xylulose-5-phosphate synthase (EC 2.2.1.7). Genes: dxs (HKD42_10670, A0A848QMY7)
  D-glyceraldehyde 3-phosphate + pyruvate + H(+) = 1-deoxy-D-xylulose 5-phosphate + CO2 [RHEA:12605]
